7,8-dihydroneopterin triphosphate biosynthesis in Chitinophaga ginsengisoli

Class: Cofactor biosynthesis. Proteins placed by automatic annotation (unreviewed entries).

Sub-pathway: 7,8-dihydroneopterin triphosphate from GTP
Step 1 of 1: GTP cyclohydrolase I (EC 3.5.4.16). Genes: folE (CLV42_103102, A0A2P8GGQ2)
  GTP + H2O = 7,8-dihydroneopterin 3'-triphosphate + formate + H(+) [RHEA:17473]
